# Protein biosynthesis > ribosome biogenesis > small ribosomal subunit (SSU) > SSU processome > pre-40S ribosomal subunit nuclear assembly > assembly factor (RRP5)

Organism: Carica papaya
Source: MapMan bin assignment (PLAZA 5.0)

Genes assigned to this bin (1):
- Cpa.g.sc85.20

Identifier: 17.1.3.2.1.9
Parent bin: Protein biosynthesis > ribosome biogenesis > small ribosomal subunit (SSU) > SSU processome > pre-40S ribosomal subunit nuclear assembly
